Organism: Moritella marina ATCC 15381. Proteins placed by automatic annotation (unreviewed entries).

Member: phosphatidylglycerol--prolipoprotein diacylglyceryl transferase (EC 2.5.1.145). Genes: lgt (FR932_15375, A0A5J6WNZ8)
  L-cysteinyl-[prolipoprotein] + a 1,2-diacyl-sn-glycero-3-phospho-(1'-sn-glycerol) = an S-1,2-diacyl-sn-glyceryl-L-cysteinyl-[prolipoprotein] + sn-glycerol 1-phosphate + H(+) [RHEA:56712]

Pathway: lipoprotein biosynthesis (diacylglyceryl transfer) (protein modification) in Moritella marina ATCC 15381.
